Organism: Aquilegia oxysepala
Source: MapMan bin assignment (PLAZA 5.0)

Genes assigned to this bin (1):
- Aqoxy1G03022

MapMan bin: Redox homeostasis > ascorbate-based redox regulation > ascorbate metabolism > L-galactose biosynthesis pathway > GDP-L-galactose phosphorylase (VTC2/5)
Identifier: 10.5.6.1.5
Parent bin: Redox homeostasis > ascorbate-based redox regulation > ascorbate metabolism > L-galactose biosynthesis pathway
